One subsystem of Shewanella_hanedai_NWS_MAG_00004_testmultiplegenomes (TheMEMOLab/SalmonMicrobialGenomeAtlas_SMGA), a genome-scale metabolic model of Shewanella hanedai: 7 reactions and 6 genes.

- 5-Carboxymethyl-2-hydroxymuconate <-> 5-Carboxy-2-oxohept-3-enedioate in the cytosol. 5 carboxymethyl 2 hydroxymuconate delta isomerase, encoded by Shewanella_hanedai_NWS_MAG_00004__testmultiplegenomes.RAST.CDS.2630.
- L-Arogenate + NAD+ <-> CO2 + NADH + L-tyrosine in the cytosol. Arogenate dehydrogenase (NAD+), encoded by Shewanella_hanedai_NWS_MAG_00004__testmultiplegenomes.RAST.CDS.2001.
- 2-Oxoglutarate + L-tyrosine <-> 3-(4-hydroxyphenyl)pyruvate + L-glutamate in the cytosol. Tyrosine Transaminase (EC 2.6.1.1, 2.6.1.5, 2.6.1.57), encoded by Shewanella_hanedai_NWS_MAG_00004__testmultiplegenomes.RAST.CDS.1976 or Shewanella_hanedai_NWS_MAG_00004__testmultiplegenomes.RAST.CDS.803.
- 3-(4-hydroxyphenyl)pyruvate + O2 -> CO2 + homogentisate in the cytosol. 4-Hydroxyphenylpyruvate:Oxygen Oxidoreductase (EC 1.13.11.27), encoded by Shewanella_hanedai_NWS_MAG_00004__testmultiplegenomes.RAST.CDS.2378.
- NAD+ + Prephenate -> 3-(4-hydroxyphenyl)pyruvate + CO2 + NADH in the cytosol. prephenate dehydrogenase (EC 1.3.1.12), encoded by Shewanella_hanedai_NWS_MAG_00004__testmultiplegenomes.RAST.CDS.2001.
- NADP+ + Prephenate -> 3-(4-hydroxyphenyl)pyruvate + CO2 + NADPH in the cytosol. PrephenateNADP+ oxidoreductase(decarboxylating) (EC 1.3.1.13), encoded by Shewanella_hanedai_NWS_MAG_00004__testmultiplegenomes.RAST.CDS.2001.
- S-formylglutathionate(1-) + H2O -> Formate + Reduced glutathione + H+ in the cytosol. S-Formylglutathione Hydralase, encoded by Shewanella_hanedai_NWS_MAG_00004__testmultiplegenomes.RAST.CDS.944.

Subsystem: Tyrosine metabolism